MapMan bin: Photosynthesis > photophosphorylation > photosystem II > assembly > thylakoid biogenesis factor (CPSFL1)
Species: Carpinus fangiana
Database: MapMan bin assignment (PLAZA 5.0)
Identifier: 1.1.1.3.25
Parent bin: Photosynthesis > photophosphorylation > photosystem II > assembly

Genes assigned to this bin (1):
- Cfa019170
